AGORA2 Lactobacillus versmoldensis DSM 14857 KCTC 3814: Pentose phosphate pathway
Organism: Lactobacillus versmoldensis DSM 14857 KCTC 3814
21 reactions and 17 genes.
Reactions are grouped by the subsystem they have in other AGORA2 strains.

1. Deoxyribokinase (DRBK), EC 2.7.1.15
   ATP + 2-deoxy-D-ribose => 2-deoxy-D-ribose 5-phosphate(2-) + ADP + proton  (cytoplasm)
   Genes: FC27_RS09065

2. beta-D-Glucose-6-phosphateNADP+ 1-oxoreductase (G6PBDH), EC 1.1.1.49
   beta-D-glucose 6-phosphate + Nicotinamide adenine dinucleotide phosphate <=> 6-phospho-D-glucono-1,5-lactone + proton + Nicotinamide adenine dinucleotide phosphate - reduced  (cytoplasm)
   Genes: FC27_RS09275

3. 6-Phosphogluconolactonase (PGL), EC 3.1.1.31
   6-phospho-D-glucono-1,5-lactone + Water => 6-Phospho-D-gluconate + proton  (cytoplasm)
   Genes: FC27_RS08640

4. Phosphogluconate Dehydrogenase (GND), EC 1.1.1.351, 1.1.1.44
   6-Phospho-D-gluconate + Nicotinamide adenine dinucleotide phosphate => Carbon dioxide + Nicotinamide adenine dinucleotide phosphate - reduced + D-ribulose 5-phosphate(2-)  (cytoplasm)
   Genes: FC27_RS10015 or FC27_RS00210

5. Ribulose 5-Phosphate 3-Epimerase (RPE), EC 5.1.3.1
   D-ribulose 5-phosphate(2-) <=> D-xylulose 5-phosphate(2-)  (cytoplasm)
   Genes: FC27_RS00440

6. Transketolase (TKT1), EC 2.2.1.1
   alpha-D-Ribose 5-phosphate + D-xylulose 5-phosphate(2-) <=> Glyceraldehyde 3-phosphate + Sedoheptulose 7-phosphate  (cytoplasm)
   Genes: FC27_RS06200

7. Transketolase (TKT2), EC 2.2.1.1
   D-Erythrose 4-phosphate + D-xylulose 5-phosphate(2-) <=> D-Fructose 6-phosphate + Glyceraldehyde 3-phosphate  (cytoplasm)
   Genes: FC27_RS06200

8. ATPSedoheptulose 7-phosphate 1-phosphotransferase (PFK_3), EC 2.7.1.11
   ATP + Sedoheptulose 7-phosphate => ADP + proton + Sedoheptulose 1,7-bisphosphate  (cytoplasm)
   Genes: FC27_RS02395

9. Sedoheptulose 1,7-bisphosphate D-glyceraldehyde-3-phosphate-lyase (FBA3), EC 4.1.2.13
   Sedoheptulose 1,7-bisphosphate <=> Dihydroxyacetone phosphate + D-Erythrose 4-phosphate  (cytoplasm)
   Genes: FC27_RS07210

10. D-Xylulose 5-phosphate D-glyceraldehyde-3-phosphate-lyase (XU5PG3PL), EC 4.1.2.22
   hydrogenphosphate + D-xylulose 5-phosphate(2-) => Acetyl phosphate + Glyceraldehyde 3-phosphate + Water  (cytoplasm)
   Genes: FC27_RS05775

11. Ribose-5-Phosphate Isomerase (RPI), EC 5.3.1.6
   alpha-D-Ribose 5-phosphate <=> D-ribulose 5-phosphate(2-)  (cytoplasm)
   Genes: FC27_RS07900

12. phosphogluconate dehydrogenase, NAD-dependent (GND2)
   6-Phospho-D-gluconate + Nicotinamide adenine dinucleotide => Carbon dioxide + Nicotinamide adenine dinucleotide - reduced + D-ribulose 5-phosphate(2-)  (cytoplasm)
   Genes: FC27_RS10015 or FC27_RS00210

13. glucose 6-phosphate dehydrogenase (G6PDH2)
   D-Glucose 6-phosphate + Nicotinamide adenine dinucleotide phosphate => 6-phospho-D-glucono-1,5-lactone + proton + Nicotinamide adenine dinucleotide phosphate - reduced  (cytoplasm)
   Genes: FC27_RS09275

14. gluconokinase (GNK), EC 2.7.1.12
   ATP + D-gluconate => 6-Phospho-D-gluconate + ADP + proton  (cytoplasm)
   Genes: FC27_RS10020

15. beta-D-Glucose:NAD+ 1-oxoreductase (GNOX), EC 1.1.1.47
   beta D-glucose + Nicotinamide adenine dinucleotide <=> Gluconolactone + proton + Nicotinamide adenine dinucleotide - reduced  (cytoplasm)
   Genes: FC27_RS11230

16. beta-D-Glucose:NADP+ 1-oxoreductase (GNOXy), EC 1.1.1.47
   beta D-glucose + Nicotinamide adenine dinucleotide phosphate <=> Gluconolactone + proton + Nicotinamide adenine dinucleotide phosphate - reduced  (cytoplasm)
   Genes: FC27_RS11230

17. Ribokinase (RBK), EC 2.7.1.15
   ATP + D-ribose => ADP + proton + alpha-D-Ribose 5-phosphate  (cytoplasm)
   Genes: FC27_RS09065

18. Phosphoribosylpyrophosphate Synthetase (PRPPS), EC 2.7.6.1
   ATP + alpha-D-Ribose 5-phosphate <=> AMP + proton + 5-Phospho-alpha-D-ribose 1-diphosphate  (cytoplasm)
   Genes: FC27_RS10710 or FC27_RS10800

19. D-Ribulokinase (RBK_D), EC 2.7.1.47
   ATP + D-ribulose => ADP + proton + D-ribulose 5-phosphate(2-)  (cytoplasm)
   Genes: FC27_RS01720

20. L-ribulokinase (L-ribulose) (RBK_L1), EC 2.7.1.16
   ATP + L-Ribulose => ADP + proton + L-Ribulose 5-phosphate  (cytoplasm)
   Genes: FC27_RS01720

21. Xylulokinase (XYLK), EC 2.7.1.17
   ATP + D-xylulose => ADP + proton + D-xylulose 5-phosphate(2-)  (cytoplasm)
   Genes: FC27_RS02565

Genes: FC27_RS09065, FC27_RS07210, FC27_RS09275, FC27_RS10015, FC27_RS00210, FC27_RS10020, FC27_RS11230, FC27_RS02395, FC27_RS08640, FC27_RS10710, FC27_RS10800, FC27_RS01720, FC27_RS00440, FC27_RS07900, FC27_RS06200, FC27_RS05775, FC27_RS02565